One subsystem of EMBL GEMs Desulfotignum balticum DSM 7044, a genome-scale metabolic model of Desulfotignum balticum DSM 7044: 4 reactions and 4 genes.
The model file names no subsystems; reactions are grouped by the subsystem or pathway that their identifiers have in BiGG, VMH, KEGG or MetaCyc, so a group may be only a fragment of its pathway.

1. Malic enzyme (NAD), EC 1.1.1.39
   L-Malate + Nicotinamide adenine dinucleotide -> CO2 + Nicotinamide adenine dinucleotide - reduced + Pyruvate  (cytosol)
   Genes: WP_024335448.1

2. Inorganic diphosphatase, EC 3.6.1.1
   H2O + Diphosphate -> H+ + 2 Phosphate  (cytosol)
   Genes: WP_024333654.1 or WP_024334057.1

3. Inorganic triphosphatase, EC 3.6.1.25
   H2O + Inorganic triphosphate -> H+ + Phosphate + Diphosphate  (cytosol)
   Genes: WP_024334057.1

4. Phosphoenolpyruvate carboxykinase, EC 4.1.1.49
   ATP + Oxaloacetate -> ADP + CO2 + Phosphoenolpyruvate  (cytosol)
   Genes: WP_029725558.1

Subsystem: Anaplerotic Reactions